Organism: Coffea canephora
Source: MapMan bin assignment (PLAZA 5.0)

Genes assigned to this bin (1):
- Cc08_g05170

MapMan bin: Protein biosynthesis > organelle machinery > mitochondrial ribosome > large ribosomal subunit proteome > component mtRPL24
Identifier: 17.7.1.1.23
Parent bin: Protein biosynthesis > organelle machinery > mitochondrial ribosome > large ribosomal subunit proteome
